Nocardia brasiliensis GA14-02

Carbohydrate-active enzymes of this genome, by CAZy family (locus or protein name [GenBank protein]).
Taxonomy ID: 37326
Lineage: cellular organisms; Bacteria; Bacillati; Actinomycetota; Actinomycetes; Mycobacteriales; Nocardiaceae; Nocardia
Glycoside Hydrolases (GH) in 55 proteins; GlycosylTransferases (GT) in 81 proteins; Carbohydrate Esterases (CE) in 12 proteins; Auxiliary Activitys (AA) in 1 proteins; Carbohydrate-Binding Modules (CBM) in 9 proteins

GH1
  ACFK0J_39785 [XHR47625.1]
  ACFK0J_20080 [XHR51445.1]
  ACFK0J_08390 [XHR49290.1]
GH3
  ACFK0J_02800 [XHR48268.1]
  ACFK0J_38835 [XHR47448.1]
GH4
  ACFK0J_18270 [XHR51111.1]
GH5
  ACFK0J_21440 [XHR44230.1]
  ACFK0J_15465 (fragment) [XHR50589.1]
GH13
  ACFK0J_09400 [XHR49477.1]
  ACFK0J_12205 (TreY) [XHR49994.1]
  ACFK0J_07410 [XHR49097.1]
GH15
  ACFK0J_10135 [XHR49610.1]
  ACFK0J_03525 (OtsB) [XHR48392.1]
GH18
  ACFK0J_20425 [XHR44034.1]
GH18+CBM16
  ACFK0J_28420 [XHR45529.1]
GH20
  ACFK0J_23835 [XHR44687.1]
  ACFK0J_13905 [XHR50298.1]
GH23
  ACFK0J_26495 [XHR45189.1]
GH25
  ACFK0J_02240 [XHR48161.1]
  ACFK0J_00425 [XHR47821.1]
  ACFK0J_39515 [XHR47575.1]
GH31
  ACFK0J_30720 [XHR45951.1]
GH38
  ACFK0J_22455 [XHR44429.1]
GH43
  ACFK0J_08365 [XHR49285.1]
GH57
  ACFK0J_29590 [XHR45742.1]
GH63
  ACFK0J_39510 [XHR51881.1]
  ACFK0J_19340 (fragment) [XHR51306.1]
GH65
  ACFK0J_24495 [XHR44812.1]
GH65+CBM32
  ACFK0J_30155 [XHR45845.1]
GH76
  ACFK0J_38180 [XHR51870.1]
  ACFK0J_22925 [XHR44520.1]
GH92
  ACFK0J_23880 [XHR44696.1]
GH114
  ACFK0J_21330 [XHR44209.1]
GH141
  ACFK0J_23280 [XHR44586.1]
GH176
  ACFK0J_28875 [XHR45609.1]
  ACFK0J_12770 [XHR50096.1]
GH183
  ACFK0J_38575 [XHR47397.1]
  ACFK0J_40310 [XHR47720.1]
GH184
  ACFK0J_16610 [XHR50800.1]
GHnc
  ACFK0J_16755 [XHR50829.1]
  ACFK0J_36280 [XHR46977.1]
  ACFK0J_35000 [XHR46734.1]
  ACFK0J_33570 [XHR46467.1]
  ACFK0J_33565 [XHR46466.1]
  ACFK0J_08775 [XHR49363.1]
  ACFK0J_04715 [XHR48605.1]
  ACFK0J_35255 [XHR46782.1]
  ACFK0J_13900 [XHR50297.1]
  ACFK0J_33835 [XHR46516.1]
  ACFK0J_35580 [XHR46841.1]
  ACFK0J_32160 [XHR46213.1]
  ACFK0J_31305 [XHR46059.1]
GT1
  ACFK0J_09860 [XHR49561.1]
  ACFK0J_14270 [XHR50362.1]
  ACFK0J_34730 (fragment) [XHR46683.1]
  ACFK0J_14225 [XHR50353.1]
  ACFK0J_27610 [XHR45387.1]
  ACFK0J_29795 [XHR45781.1]
  ACFK0J_16470 [XHR50773.1]
  ACFK0J_14365 [XHR50381.1]
  ACFK0J_22645 [XHR44464.1]
  ACFK0J_14360 [XHR50380.1]
GT2
  ACFK0J_01570 [XHR48039.1]
  ACFK0J_34845 [XHR46706.1]
  ACFK0J_09540 [XHR49503.1]
  ACFK0J_38115 [XHR47311.1]
  ACFK0J_38120 [XHR47312.1]
  ACFK0J_02315 [XHR48175.1]
  ACFK0J_01545 [XHR48034.1]
  ACFK0J_01345 [XHR48000.1]
  ACFK0J_13155 [XHR50164.1]
  ACFK0J_04580 (fragment) [XHR51497.1]
  ACFK0J_37865 [XHR47264.1]
  ACFK0J_01555 [XHR48036.1]
  ACFK0J_32760 [XHR46316.1]
  ACFK0J_19050 [XHR51256.1]
  ACFK0J_11830 [XHR49926.1]
  ACFK0J_09525 [XHR49500.1]
  ACFK0J_36140 (MftF) [XHR46949.1]
  ACFK0J_28955 [XHR45623.1]
  ACFK0J_09545 [XHR49504.1]
GT4
  ACFK0J_26750 [XHR45234.1]
  ACFK0J_38885 [XHR47455.1]
  ACFK0J_14790 [XHR50465.1]
  ACFK0J_22705 [XHR44476.1]
  ACFK0J_18985 [XHR51244.1]
  ACFK0J_09855 [XHR49560.1]
  ACFK0J_11640 [XHR49891.1]
  ACFK0J_22710 [XHR44477.1]
  ACFK0J_13935 [XHR50304.1]
  ACFK0J_33600 (GlgA) [XHR51818.1]
  ACFK0J_29595 [XHR45743.1]
  ACFK0J_19025 [XHR51252.1]
  ACFK0J_28880 [XHR51760.1]
  ACFK0J_36990 (MshA) [XHR47099.1]
  ACFK0J_35310 [XHR51835.1]
  ACFK0J_19030 [XHR51648.1]
  ACFK0J_11385 [XHR49841.1]
  ACFK0J_14780 (fragment) [XHR50463.1]
  ACFK0J_36600 [XHR47030.1]
  ACFK0J_12765 [XHR50095.1]
  ACFK0J_24170 [XHR44752.1]
  ACFK0J_34455 [XHR46629.1]
GT9
  ACFK0J_24200 [XHR44758.1]
  ACFK0J_20890 [XHR44125.1]
GT20
  ACFK0J_03985 [XHR51490.1]
  ACFK0J_18775 [XHR51207.1]
GT25
  ACFK0J_34835 (fragment) [XHR46704.1]
GT28
  ACFK0J_11910 (MurG) [XHR49941.1]
GT35
  ACFK0J_07440 (GlgP) [XHR49103.1]
GT39
  ACFK0J_08565 [XHR49324.1]
  ACFK0J_35285 [XHR46788.1]
GT51
  ACFK0J_39605 [XHR47591.1]
  ACFK0J_02920 [XHR51466.1]
  ACFK0J_39635 [XHR51884.1]
GT53
  ACFK0J_01425 [XHR48012.1]
  ACFK0J_11995 [XHR51580.1]
  ACFK0J_01445 [XHR48016.1]
GT81
  ACFK0J_33680 [XHR46488.1]
GT85
  ACFK0J_01455 [XHR51909.1]
GT87
  ACFK0J_20055 (fragment) [XHR51440.1]
  ACFK0J_13705 [XHR50259.1]
  ACFK0J_04300 [XHR48535.1]
  ACFK0J_23985 [XHR44717.1]
  ACFK0J_33820 [XHR46513.1]
GT89
  ACFK0J_01360 (ZomB) [XHR51905.1]
GT119
  ACFK0J_00160 [XHR47769.1]
  ACFK0J_11905 (FtsW) [XHR49940.1]
GTnc
  ACFK0J_34460 (fragment) [XHR46630.1]
  ACFK0J_13925 [XHR50302.1]
  ACFK0J_13820 [XHR50281.1]
  ACFK0J_24195 [XHR44757.1]
  ACFK0J_13930 [XHR50303.1]
CE1
  ACFK0J_15590 [XHR50612.1]
  ACFK0J_01380 [XHR48005.1]
  ACFK0J_01375 [XHR48004.1]
  ACFK0J_01385 [XHR51906.1]
  ACFK0J_01370 [XHR48003.1]
  ACFK0J_01365 [XHR48002.1]
CE4
  ACFK0J_37515 [XHR47200.1]
  ACFK0J_37245 (PuuE) [XHR47148.1]
CE5
  ACFK0J_18955 [XHR51238.1]
CE9
  ACFK0J_37395 [XHR47177.1]
CE14
  ACFK0J_33795 (MshB) [XHR51821.1]
  ACFK0J_34305 (McA) (fragment) [XHR51828.1]
AA10+CBM12
  ACFK0J_38370 [XHR47357.1]
CBM13
  ACFK0J_15315 [XHR50561.1]
CBM48+GH13
  ACFK0J_12165 (TreZ) [XHR49986.1]
  ACFK0J_07405 (GlgB) [XHR51538.1]
  ACFK0J_12210 (GlgX) [XHR49995.1]
CBM50
  ACFK0J_35655 [XHR46856.1]
CBM63
  ACFK0J_18935 [XHR51235.1]